A KEGG organism pathway
Organism: Chondromyces crocatus (Prokaryotes > Bacteria > Myxococcota > Chondromyces)
The steps and any description are KEGG's general ones. This genome's genes are matched to them by orthology.

Interactions and regulation (reference wiring, genes placed by orthology)
  ptsI activates ptsH by phosphorylation.
  ptsH activates CMC5_038900 [fruA] by phosphorylation.
  Nitrogen is linked to ptsN (relation type not given).

Genes
  ptsI (CMC5_032830): phosphoenolpyruvate-protein phosphotransferase [K08483; EC 2.7.3.9]
  ptsH (CMC5_032820): phosphocarrier protein HPr [K02784]
  CMC5_038900: uncharacterized protein [K02770; EC 2.7.1.202]
  ptsI (CMC5_001090): phosphoenolpyruvate-protein phosphotransferase [K08484; EC 2.7.3.9]
  ptsN (CMC5_032790): nitrogen regulatory IIA protein [K02806; EC 2.7.1.-]

Name of this pathway: Phosphotransferase system (PTS) - Chondromyces crocatus
KEGG pathway ccro02060
Class: Environmental Information Processing > Membrane transport
